# Mycolicibacter sinensis JDM601

Carbohydrate-active enzymes of this genome, by CAZy family (locus or protein name [GenBank protein]).
Taxonomy ID: 875328
Lineage: cellular organisms; Bacteria; Bacillati; Actinomycetota; Actinomycetes; Mycobacteriales; Mycobacteriaceae; Mycolicibacter
Glycoside Hydrolases (GH) in 42 proteins; GlycosylTransferases (GT) in 34 proteins; Carbohydrate Esterases (CE) in 17 proteins; Carbohydrate-Binding Modules (CBM) in 6 proteins

GH3 (1): JDM601_0220 (LpqI) [AEF34220.1]
GH5 (6): JDM601_0882 [AEF34882.1]; JDM601_1620 [AEF35620.1]; JDM601_3582 [AEF37582.1]; JDM601_4151 [AEF38151.1]; JDM601_0884 [AEF34884.1]; JDM601_2384 (fragment) [AEF36384.1]
GH6 (1): JDM601_2646 (probable fragment) [AEF36646.1]
GH13 (5): JDM601_1329 [AEF35329.1]; JDM601_1434 (possible fragment) [AEF35434.1]; JDM601_3858 [AEF37858.1]; JDM601_3861 (TreS) [AEF37861.1]; JDM601_3864 [AEF37864.1]
GH15 (3): JDM601_1510 [AEF35510.1]; JDM601_3100 [AEF37100.1]; JDM601_3965 [AEF37965.1]
GH16 (2): JDM601_0318 [AEF34318.1]; JDM601_0320 [AEF34320.1]
GH38 (1): JDM601_0671 [AEF34671.1]
GH57 (1): JDM601_2751 [AEF36751.1]
GH65 (1): JDM601_3220 [AEF37220.1]
GH76 (1): JDM601_0355 [AEF34355.1]
GH77 (1): JDM601_3860 (MalQ) [AEF37860.1]
GH178 (1): JDM601_2998 [AEF36998.1]
GH183 (3): JDM601_1285 [AEF35285.1]; JDM601_0073 [AEF34073.1]; JDM601_3989 [AEF37989.1]
GHnc (10): JDM601_0965 (RpfB) [AEF34965.1]; JDM601_1200 [AEF35200.1]; JDM601_1521 [AEF35521.1]; JDM601_2021 [AEF36021.1]; JDM601_0987 [AEF34987.1]; JDM601_1456 [AEF35456.1]; JDM601_2353 [AEF36353.1]; JDM601_1382 [AEF35382.1]; JDM601_4237 [AEF38237.1]; JDM601_4292 [AEF38292.1]
GT1 (1): JDM601_2487 [AEF36487.1]
GT2 (6): JDM601_2101 (Ppm1B) [AEF36101.1]; JDM601_3016 (Wbbl1) [AEF37016.1]; JDM601_3345 [AEF37345.1]; JDM601_3916 [AEF37916.1]; JDM601_4082 [AEF38082.1]; JDM601_4126 (GlfT) [AEF38126.1]
GT4 (8): JDM601_2752 [AEF36752.1]; JDM601_0196 [AEF34196.1]; JDM601_0475 [AEF34475.1]; JDM601_1187 [AEF35187.1]; JDM601_1715 [AEF35715.1]; JDM601_2393 (PimA) [AEF36393.1]; JDM601_2995 [AEF36995.1]; JDM601_3079 [AEF37079.1]
GT20 (1): JDM601_3621 (probable fragment) [AEF37621.1]
GT28 (1): JDM601_1743 (MurG) [AEF35743.1]
GT35 (1): JDM601_1330 (GlgP) [AEF35330.1]
GT39 (1): JDM601_0957 [AEF34957.1]
GT51 (3): JDM601_3961 (Pona2) [AEF37961.1]; JDM601_4311 (Pona1) [AEF38311.1]; JDM601_4310 [AEF38310.1]
GT53 (3): JDM601_4102 (EmbC) [AEF38102.1]; JDM601_4104 (EmbA) [AEF38104.1]; JDM601_4105 (EmbB) [AEF38105.1]
GT81 (1): JDM601_1183 [AEF35183.1]
GT83 (1): JDM601_1811 [AEF35811.1]
GT85 (1): JDM601_4101 [AEF38101.1]
GT87 (2): JDM601_1147 (PimE) [AEF35147.1]; JDM601_1721 [AEF35721.1]
GT89 (1): JDM601_4123 [AEF38123.1]
GT119 (2): JDM601_1742 (FtsW) [AEF35742.1]; JDM601_0018 (RodA) [AEF34018.1]
GTnc (1): JDM601_3080 [AEF37080.1]
CE1 (5): JDM601_4121 (FbpD) [AEF38121.1]; JDM601_1973 (FbpB) [AEF35973.1]; JDM601_3084 (FbpB) [AEF37084.1]; JDM601_4122 (FbpA) [AEF38122.1]; JDM601_4182 (FbpC) [AEF38182.1]
CE4 (1): JDM601_1044 [AEF35044.1]
CE5 (8): JDM601_1613 [AEF35613.1]; JDM601_1630 (Cfp21) [AEF35630.1]; JDM601_2884 (Cut5) [AEF36884.1]; JDM601_3083 (probable fragment) [AEF37083.1]; JDM601_3097 (Cut5) [AEF37097.1]; JDM601_3276 (Cut3) [AEF37276.1]; JDM601_3277 (Cfp21) [AEF37277.1]; JDM601_1631 (fragment) [AEF35631.1]
CE9 (1): JDM601_3155 (NagA) [AEF37155.1]
CE14 (2): JDM601_1028 (McA) [AEF35028.1]; JDM601_1159 (MshB) [AEF35159.1]
CBM48+GH13 (5): JDM601_2167 (TreX) [AEF36167.1]; JDM601_3856 (TreZ) [AEF37856.1]; JDM601_3859 (TreX) [AEF37859.1]; JDM601_3863 (GlgB) [AEF37863.1]; JDM601_1328 [AEF35328.1]
CBM50 (1): JDM601_1911 [AEF35911.1]